Organism: Nosema bombycis CQ1. Proteins placed by automatic annotation (unreviewed entries).

Member: tRNA carboxymethyluridine synthase (EC 2.3.1.311). Genes: ELP3 (NBO_13g0027, R0MKU3)
  uridine(34) in tRNA + acetyl-CoA + S-adenosyl-L-methionine + H2O = 5-(carboxymethyl)uridine(34) in tRNA + 5'-deoxyadenosine + L-methionine + CoA + 2 H(+) [RHEA:61020]
Other members. Genes: NBO_900gi001 (R0KNL5), ELP1 (NBO_83g0001, R0KSU6), NBO_1322gi001 (R0LZR2), NBO_591g0006 (R0M1W0), URM1 (NBO_11g0066, R0ML89)

Pathway: 5-methoxycarbonylmethyl-2-thiouridine-tRNA biosynthesis (trna modification) in Nosema bombycis CQ1.
